# RNA processing > RNA modification > tRNA methylation > tRNA uridine-methyltransferase (TRM2)

Organism: Lolium perenne
Source: MapMan bin assignment (PLAZA 5.0)

Genes assigned to this bin (1):
- V3.Lp_chr3_0G8242

Identifier: 16.5.7.7
Parent bin: RNA processing > RNA modification > tRNA methylation
